Proline biosynthesis in Liberibacter crescens BT-1

Genome GCF_000325745.1 (Alphaproteobacteria); 3 of 4 orthologous groups present.

- ProB, Glutamate 5-kinase (COG0263; EC 2.7.2.11): B488_RS05885 (WP_041770796.1, 384 aa)
- ProA, Gamma-glutamyl phosphate reductase (COG0014; EC 1.2.1.41): B488_RS05890 (WP_015273626.1, 429 aa)
- ProC, Pyrroline-5-carboxylate reductase (COG0345; EC 1.5.1.2): B488_RS06060 (WP_015273661.1, 271 aa)
Not found in this genome: OCDMu (COG2423)
